Galactose metabolism in Faecalibacterium prausnitzii ERR1022484
Subsystem of AGORA2 Faecalibacterium prausnitzii ERR1022484, a genome-scale metabolic model of Faecalibacterium prausnitzii ERR1022484, version 2.01. It holds 6 reactions and 13 genes.

1. UTP-Glucose-1-Phosphate Uridylyltransferase (GALU), EC 2.7.7.9
   D-Glucose 1-phosphate + H+ + UTP <-> Diphosphate + UDPglucose  (cytosol)
   Genes: ERR1022484.contigs.RAST.CDS.2544

2. UDPglucose 4-Epimerase (UDPG4E), EC 5.1.3.2
   UDPglucose <-> UDP-D-galactose(2-)  (cytosol)
   Genes: ERR1022484.contigs.RAST.CDS.1455

3. Galactose-1-Phosphate Uridylyltransferase (GALT), EC 2.7.7.10, 2.7.7.64
   D-galactopyranose 1-phosphate + H+ + UTP <-> Diphosphate + UDP-D-galactose(2-)  (cytosol)
   Genes: ERR1022484.contigs.RAST.CDS.3023

4. b-galactosidase (LACZ), EC 3.2.1.23
   H2O + Lactose -> D-Galactose + D-glucose  (cytosol)
   Genes: ERR1022484.contigs.RAST.CDS.3189 or ERR1022484.contigs.RAST.CDS.2131 or ERR1022484.contigs.RAST.CDS.1272 or ERR1022484.contigs.RAST.CDS.2517 or ERR1022484.contigs.RAST.CDS.2042 or ERR1022484.contigs.RAST.CDS.2076 or ERR1022484.contigs.RAST.CDS.170

5. Galactokinase (GALK), EC 2.7.1.6
   ATP + D-Galactose -> ADP + D-galactopyranose 1-phosphate + H+  (cytosol)
   Genes: ERR1022484.contigs.RAST.CDS.3022 or ERR1022484.contigs.RAST.CDS.2530

6. Tagatose-bisphosphate aldolase (TGBPA), EC 4.1.2.40
   D-Tagatose 1,6-biphosphate <-> Dihydroxyacetone phosphate + Glyceraldehyde 3-phosphate  (cytosol)
   Genes: ERR1022484.contigs.RAST.CDS.1798

Genes: ERR1022484.contigs.RAST.CDS.3022, ERR1022484.contigs.RAST.CDS.2530, ERR1022484.contigs.RAST.CDS.3023, ERR1022484.contigs.RAST.CDS.2544, ERR1022484.contigs.RAST.CDS.3189, ERR1022484.contigs.RAST.CDS.2131, ERR1022484.contigs.RAST.CDS.1272, ERR1022484.contigs.RAST.CDS.2517, ERR1022484.contigs.RAST.CDS.2042, ERR1022484.contigs.RAST.CDS.2076, ERR1022484.contigs.RAST.CDS.170, ERR1022484.contigs.RAST.CDS.1798, ERR1022484.contigs.RAST.CDS.1455